Organism: Flavobacterium chilense. Proteins placed by automatic annotation (unreviewed entries).

Other members. Genes: lspA (SAMN05444484_102619, A0A1M7DL10)

Pathway: lipoprotein biosynthesis (signal peptide cleavage) (protein modification) in Flavobacterium chilense.
